One subsystem of EMBL GEMs Kitasatospora azatica KCTC 9699, a genome-scale metabolic model of Kitasatospora azatica KCTC 9699: 131 reactions and 75 genes.
The model file names no subsystems; reactions are grouped by the subsystem or pathway that their identifiers have in BiGG, VMH, KEGG or MetaCyc, so a group may be only a fragment of its pathway.

reaction | equation | compartment | EC | gene rule | PMID
1,2 diacylglycerol transport via flipping (periplasm to cytoplasm, n-C12:0) | 1,2-Diacyl-sn-glycerol (didodecanoyl, n-C12:0) [periplasm] -> 1,2-Diacyl-sn-glycerol (didodecanoyl, n-C12:0) [cytosol] | several | - | - | -
1,2 diacylglycerol transport via flipping (periplasm to cytoplasm, n-C14:0) | 1,2-Diacyl-sn-glycerol (ditetradecanoyl, n-C14:0) [periplasm] -> 1,2-Diacyl-sn-glycerol (ditetradecanoyl, n-C14:0) [cytosol] | several | - | - | -
1,2 diacylglycerol transport via flipping (periplasm to cytoplasm, n-C14:1) | 1,2-Diacyl-sn-glycerol (ditetradec-7-enoyl, n-C14:1) [periplasm] -> 1,2-Diacyl-sn-glycerol (ditetradec-7-enoyl, n-C14:1) [cytosol] | several | - | - | -
1,2 diacylglycerol transport via flipping (periplasm to cytoplasm, n-C16:0) | 1,2-Diacyl-sn-glycerol (dihexadecanoyl, n-C16:0) [periplasm] -> 1,2-Diacyl-sn-glycerol (dihexadecanoyl, n-C16:0) [cytosol] | several | - | - | -
1,2 diacylglycerol transport via flipping (periplasm to cytoplasm, n-C16:1) | 1,2-Diacyl-sn-glycerol (dihexadec-9-enoyl, n-C16:1) [periplasm] -> 1,2-Diacyl-sn-glycerol (dihexadec-9-enoyl, n-C16:1) [cytosol] | several | - | - | -
1,2 diacylglycerol transport via flipping (periplasm to cytoplasm, n-C18:0) | 1,2-Diacyl-sn-glycerol (dioctadecanoyl, n-C18:0) [periplasm] -> 1,2-Diacyl-sn-glycerol (dioctadecanoyl, n-C18:0) [cytosol] | several | - | - | -
1,2 diacylglycerol transport via flipping (periplasm to cytoplasm, n-C18:1) | 1,2-Diacyl-sn-glycerol (dioctadec-11-enoyl, n-C18:1) [periplasm] -> 1,2-Diacyl-sn-glycerol (dioctadec-11-enoyl, n-C18:1) [cytosol] | several | - | - | -
2-Acyl-sn-glycero-3-phosphoethanolamine (n-C12:0) transporter via facilitated diffusion (periplasm) | 2-Acyl-sn-glycero-3-phosphoethanolamine (n-C12:0) [periplasm] -> 2-Acyl-sn-glycero-3-phosphoethanolamine (n-C12:0) [cytosol] | several | - | - | -
2-Acyl-sn-glycero-3-phosphoethanolamine (n-C14:0) transporter via facilitated diffusion (periplasm) | 2-Acyl-sn-glycero-3-phosphoethanolamine (n-C14:0) [periplasm] -> 2-Acyl-sn-glycero-3-phosphoethanolamine (n-C14:0) [cytosol] | several | - | - | -
2-Acyl-sn-glycero-3-phosphoethanolamine (n-C14:1) transporter via facilitated diffusion (periplasm) | 2-Acyl-sn-glycero-3-phosphoethanolamine (n-C14:1) [periplasm] -> 2-Acyl-sn-glycero-3-phosphoethanolamine (n-C14:1) [cytosol] | several | - | - | -
2-Acyl-sn-glycero-3-phosphoethanolamine (n-C16:0) transporter via facilitated diffusion (periplasm) | 2-Acyl-sn-glycero-3-phosphoethanolamine (n-C16:0) [periplasm] -> 2-Acyl-sn-glycero-3-phosphoethanolamine (n-C16:0) [cytosol] | several | - | - | -
2-Acyl-sn-glycero-3-phosphoethanolamine (n-C16:1) transporter via facilitated diffusion (periplasm) | 2-Acyl-sn-glycero-3-phosphoethanolamine (n-C16:1) [periplasm] -> 2-Acyl-sn-glycero-3-phosphoethanolamine (n-C16:1) [cytosol] | several | - | - | -
2-Acyl-sn-glycero-3-phosphoethanolamine (n-C18:0) transporter via facilitated diffusion (periplasm) | 2-Acyl-sn-glycero-3-phosphoethanolamine (n-C18:0) [periplasm] -> 2-Acyl-sn-glycero-3-phosphoethanolamine (n-C18:0) [cytosol] | several | - | - | -
2-Acyl-sn-glycero-3-phosphoethanolamine (n-C18:1) transporter via facilitated diffusion (periplasm) | 2-Acyl-sn-glycero-3-phosphoethanolamine (n-C18:1) [periplasm] -> 2-Acyl-sn-glycero-3-phosphoethanolamine (n-C18:1) [cytosol] | several | - | - | -
2-Acyl-sn-glycero-3-phosphoglycerol (n-C12:0) transporter via facilitated diffusion (periplasm) | 2-Acyl-sn-glycero-3-phosphoglycerol (n-C12:0) [periplasm] -> 2-Acyl-sn-glycero-3-phosphoglycerol (n-C12:0) [cytosol] | several | - | - | -
2-Acyl-sn-glycero-3-phosphoglycerol (n-C14:1) transporter via facilitated diffusion (periplasm) | 2-Acyl-sn-glycero-3-phosphoglycerol (n-C14:1) [periplasm] -> 2-Acyl-sn-glycero-3-phosphoglycerol (n-C14:1) [cytosol] | several | - | - | -
2-Acyl-sn-glycero-3-phosphoglycerol (n-C16:0) transporter via facilitated diffusion (periplasm) | 2-Acyl-sn-glycero-3-phosphoglycerol (n-C16:0) [periplasm] -> 2-Acyl-sn-glycero-3-phosphoglycerol (n-C16:0) [cytosol] | several | - | - | -
2-Acyl-sn-glycero-3-phosphoglycerol (n-C18:0) transporter via facilitated diffusion (periplasm) | 2-Acyl-sn-glycero-3-phosphoglycerol (n-C18:0) [periplasm] -> 2-Acyl-sn-glycero-3-phosphoglycerol (n-C18:0) [cytosol] | several | - | - | -
4-hydroxybenzoaldehyde transport in via proton symport  (periplasm) | H+ [periplasm] + 4-Hydroxybenzaldehyde [periplasm] -> H+ [cytosol] + 4-Hydroxybenzaldehyde [cytosol] | several | - | - | -
4 hydroxyphenylacetate transport in via proton symport periplasm | H+ [periplasm] + 4-Hydroxyphenylacetate [periplasm] -> H+ [cytosol] + 4-Hydroxyphenylacetate [cytosol] | several | - | WP_035844764.1 | -
4-hydroxy-L-threonine transport | H+ [periplasm] + 4-Hydroxy-L-threonine [periplasm] <-> 4-Hydroxy-L-threonine [cytosol] + H+ [cytosol] | several | - | - | -
N-Acetyl-D-glucosamine transport via PEP:Pyr PTS  (periplasm) | Phosphoenolpyruvate [cytosol] + N-Acetyl-D-glucosamine [periplasm] -> N-Acetyl-D-glucosamine 6-phosphate [cytosol] + Pyruvate [cytosol] | several | - | (WP_035844924.1 and WP_035845237.1) or (WP_035844924.1 and WP_035845237.1 and WP_035848891.1) | -
Pyruvate reversible transport via proton symport (periplasm) | H+ [periplasm] + Pyruvate [periplasm] <-> H+ [cytosol] + Pyruvate [cytosol] | several | - | WP_035839352.1 | -
Acetate reversible transport via proton symport (periplasm) | Acetate [periplasm] + H+ [periplasm] <-> Acetate [cytosol] + H+ [cytosol] | several | - | WP_035839352.1 | -
Na+/Acetate symport (periplasm) | Acetate [periplasm] + Sodium [periplasm] <-> Acetate [cytosol] + Sodium [cytosol] | several | - | WP_035839352.1 | -
Adenine transport via proton symport (reversible) (periplasm) | Adenine [periplasm] + H+ [periplasm] <-> Adenine [cytosol] + H+ [cytosol] | several | - | WP_035841058.1 or WP_035846473.1 | -
2-oxoglutarate reversible transport via symport (periplasm) | 2-Oxoglutarate [periplasm] + H+ [periplasm] <-> 2-Oxoglutarate [cytosol] + H+ [cytosol] | several | - | WP_063774697.1 | -
D-alanyl-D-alanine (DalaDala) transport via ABC system (periplasm) | ATP [cytosol] + H2O [cytosol] + D-Alanyl-D-alanine [periplasm] -> ADP [cytosol] + D-Alanyl-D-alanine [cytosol] + H+ [cytosol] + Phosphate [cytosol] | several | - | WP_035844303.1 and WP_035845927.1 and WP_035846990.1 and WP_035851330.1 and WP_051970027.1 | -
Allantoin transport in via proton symport (periplasm) | Allantoin [periplasm] + H+ [periplasm] <-> Allantoin [cytosol] + H+ [cytosol] | several | - | WP_051970929.1 | -
L-arginine transport via ABC system (periplasm) | ATP [cytosol] + H2O [cytosol] + L-Arginine [periplasm] -> ADP [cytosol] + L-Arginine [cytosol] + H+ [cytosol] + Phosphate [cytosol] | several | 3.6.3.21 | WP_035852735.1 and WP_051969224.1 | -
Arginine/agmatine antiport (periplasm) | Agmatine [cytosol] + L-Arginine [periplasm] <-> L-Arginine [cytosol] + Agmatine [periplasm] | several | - | WP_083977181.1 | -
Butyrate transport via proton symport, reversible (periplasm) | Butyrate (n-C4:0) [periplasm] + H+ [periplasm] <-> Butyrate (n-C4:0) [cytosol] + H+ [cytosol] | several | - | WP_035839352.1 | -
Butyrate transport via sodium symport (periplasm) | Butyrate (n-C4:0) [periplasm] + Sodium [periplasm] -> Butyrate (n-C4:0) [cytosol] + Sodium [cytosol] | several | - | WP_035839352.1 | -
Benzyl alcohol transport in via proton symport (periplasm) | H+ [periplasm] + Benzyl alcohol [periplasm] -> H+ [cytosol] + Benzyl alcohol [cytosol] | several | - | - | -
Calcium transport via ABC system (periplasm) | ATP [cytosol] + H2O [cytosol] + Calcium [periplasm] -> ADP [cytosol] + Calcium [cytosol] + H+ [cytosol] + Phosphate [cytosol] | several | 3.6.3.8 | WP_083976742.1 | -
Cellobiose transport via PEPPyr PTS | Phosphoenolpyruvate [cytosol] + Cellobiose [extracellular space] -> Pyruvate [cytosol] + 6pgg c [cytosol] | several | - | - | -
L-Cysteinylglycine (Cys-Gly) transport via ABC system (periplasm) | ATP [cytosol] + H2O [cytosol] + Cys-Gly [periplasm] -> ADP [cytosol] + Cys-Gly [cytosol] + H+ [cytosol] + Phosphate [cytosol] | several | - | WP_035844303.1 and WP_035845927.1 and WP_035846990.1 and WP_035851330.1 and WP_051970027.1 | -
D-carnitine outward transport (H+ antiport) | D-Carnitine [periplasm] + H+ [periplasm] <-> D-Carnitine [cytosol] + H+ [cytosol] | several | - | WP_063774697.1 | -
L-carnitine outward transport (H+ antiport) | L-Carnitine [periplasm] + H+ [periplasm] <-> L-Carnitine [cytosol] + H+ [cytosol] | several | - | WP_063774697.1 | -
Crotonobetaine transport via ABC system (periplasm) | ATP [cytosol] + H2O [cytosol] + Crotonobetaine [periplasm] -> ADP [cytosol] + Crotonobetaine [cytosol] + H+ [cytosol] + Phosphate [cytosol] | several | - | - | -
Cronobetaine outward transport (H+ antiport) | Crotonobetaine [periplasm] + H+ [periplasm] <-> Crotonobetaine [cytosol] + H+ [cytosol] | several | - | WP_063774697.1 | -
D-alanine transport in via proton symport (periplasm) | D-Alanine [periplasm] + H+ [periplasm] -> D-Alanine [cytosol] + H+ [cytosol] | several | - | - | -
1-deoxy-d-xyluose transport | H+ [periplasm] + 1-deoxy-D-xylulose [periplasm] -> 1-deoxy-D-xylulose [cytosol] + H+ [cytosol] | several | - | - | -
Iron (II) transport via ABC system (GTP) (periplasm) | GTP [cytosol] + H2O [cytosol] + Fe2+ [periplasm] -> Fe2+ [cytosol] + GDP [cytosol] + H+ [cytosol] + Phosphate [cytosol] | several | - | WP_035849227.1 | -
Iron (III) transport via ABC system (GTP) (periplasm) | GTP [cytosol] + H2O [cytosol] + Fe3+ [periplasm] -> Fe3+ [cytosol] + GDP [cytosol] + H+ [cytosol] + Phosphate [cytosol] | several | - | WP_035849227.1 | -
Enterochelin transport2 via ABC system periplasm | ATP [cytosol] + Enterochelin [cytosol] + H2O [cytosol] -> ADP [cytosol] + H+ [cytosol] + Phosphate [cytosol] + Enterochelin [periplasm] | several | - | WP_083977079.1 | -
Enterochelin transport (secretion) | Enterochelin [cytosol] + H+ [periplasm] -> H+ [cytosol] + Enterochelin [periplasm] | several | - | WP_051969490.1 | -
D-fructose transport via PEP:Pyr PTS (periplasm) | Phosphoenolpyruvate [cytosol] + D-Fructose [periplasm] -> D-Fructose 1-phosphate [cytosol] + Pyruvate [cytosol] | several | - | WP_035844924.1 and WP_051969244.1 | -
Sn-glycerol-3-phosphoethanolamine transport via ABC system (periplasm) | ATP [cytosol] + H2O [cytosol] + Sn-Glycero-3-phosphoethanolamine [periplasm] -> ADP [cytosol] + Sn-Glycero-3-phosphoethanolamine [cytosol] + H+ [cytosol] + Phosphate [cytosol] | several | - | - | -
Sn-glycerol-3-phosphoglycerol transport via ABC system (periplasm) | ATP [cytosol] + H2O [cytosol] + Glycerophosphoglycerol [periplasm] -> ADP [cytosol] + Glycerophosphoglycerol [cytosol] + H+ [cytosol] + Phosphate [cytosol] | several | - | - | -
D-galactose transport via ABC system (periplasm) | ATP [cytosol] + H2O [cytosol] + D-Galactose [periplasm] -> ADP [cytosol] + D-Galactose [cytosol] + H+ [cytosol] + Phosphate [cytosol] | several | 3.6.3.17 | (WP_035839413.1 and WP_035839416.1 and WP_035839419.1 and WP_051969207.1) or (WP_035839413.1 and WP_035839419.1 and WP_035845051.1 and WP_051969207.1) | -
D-galactose transport in via proton symport (periplasm) | D-Galactose [periplasm] + H+ [periplasm] -> D-Galactose [cytosol] + H+ [cytosol] | several | - | WP_035849568.1 | -
D-glucose transport via PEP:Pyr PTS (periplasm) | Phosphoenolpyruvate [cytosol] + D-Glucose [periplasm] -> D-Glucose 6-phosphate [cytosol] + Pyruvate [cytosol] | several | - | (WP_035844924.1 and WP_035845237.1) or (WP_035844924.1 and WP_035845237.1 and WP_035848891.1) | -
D-glucose transport in via proton symport (periplasm) | D-Glucose [periplasm] + H+ [periplasm] -> D-Glucose [cytosol] + H+ [cytosol] | several | - | WP_035849568.1 | -
Glycine betaine transport via proton symport (periplasm) | Glycine betaine [periplasm] + H+ [periplasm] -> Glycine betaine [cytosol] + H+ [cytosol] | several | - | WP_063774697.1 | -
Glycerol transport via channel (periplasm) | Glycerol [cytosol] <-> Glycerol [periplasm] | several | - | none (spontaneous) | -
Reduced glutathione via ABC system (periplasm) | ATP [cytosol] + H2O [cytosol] + Reduced glutathione [periplasm] -> ADP [cytosol] + Reduced glutathione [cytosol] + H+ [cytosol] + Phosphate [cytosol] | several | - | (WP_035840686.1 and WP_035840692.1 and WP_035845920.1 and WP_035851334.1) or (WP_035840686.1 and WP_035840706.1 and WP_035845920.1 and WP_035851334.1) or (WP_035840686.1 and WP_035845920.1 and WP_035848981.1 and WP_035851334.1) | -
H2O transport via diffusion (periplasm) | H2O [periplasm] <-> H2O [cytosol] | several | - | WP_035844358.1 (can also be spontaneous) | -
Hexanoate transport via proton symport, reversible (periplasm) | H+ [periplasm] + Hexanoate (n-C6:0) [periplasm] <-> H+ [cytosol] + Hexanoate (n-C6:0) [cytosol] | several | - | - | -
L-isoleucine transport via ABC system (periplasm) | ATP [cytosol] + H2O [cytosol] + L-Isoleucine [periplasm] -> ADP [cytosol] + H+ [cytosol] + L-Isoleucine [cytosol] + Phosphate [cytosol] | several | - | (WP_035840342.1 and WP_035840344.1 and WP_035850367.1 and WP_051970578.1 and WP_083977230.1) or (WP_035840344.1 and WP_035850367.1 and WP_051970575.1 and WP_051970578.1 and WP_083977230.1) | -
L-isoleucine reversible transport via proton symport (periplasm) | H+ [periplasm] + L-Isoleucine [periplasm] <-> H+ [cytosol] + L-Isoleucine [cytosol] | several | - | - | -
Lactose transport via proton aniport (periplasm) | Lactose [cytosol] + H+ [periplasm] -> H+ [cytosol] + Lactose [periplasm] | several | - | WP_035849393.1 | -
L-leucine transport via ABC system (periplasm) | ATP [cytosol] + H2O [cytosol] + L-Leucine [periplasm] -> ADP [cytosol] + H+ [cytosol] + L-Leucine [cytosol] + Phosphate [cytosol] | several | - | (WP_035840344.1 and WP_035850367.1 and WP_051970575.1 and WP_083977230.1) or (WP_035840342.1 and WP_035840344.1 and WP_035850367.1 and WP_051970578.1 and WP_083977230.1) or (WP_035840344.1 and WP_035850367.1 and WP_051970575.1 and WP_051970578.1 and WP_083977230.1) | -
Maltohexaose transport via ABC system (periplasm) | ATP [cytosol] + H2O [cytosol] + Maltohexaose [periplasm] -> ADP [cytosol] + H+ [cytosol] + Maltohexaose [cytosol] + Phosphate [cytosol] | several | - | WP_035845689.1 and WP_035846863.1 and WP_035846865.1 and WP_035850267.1 | -
Manganese (Mn+2) transport in via proton symport (periplasm) | H+ [periplasm] + Mn2+ [periplasm] -> H+ [cytosol] + Mn2+ [cytosol] | several | - | WP_083977169.1 | -
Methanesulfonate transport via ABC system (periplasm) | ATP [cytosol] + H2O [cytosol] + Methanesulfonate [periplasm] -> ADP [cytosol] + H+ [cytosol] + Methanesulfonate [cytosol] + Phosphate [cytosol] | several | - | WP_035842214.1 and WP_035846173.1 and WP_035849087.1 | -
Ammonium transport out via K+ antiport (periplasm) | Potassium [cytosol] + Ammonium [periplasm] -> Ammonium [cytosol] + Potassium [periplasm] | several | - | WP_051969184.1 | -
Oxaloacetate transport via proton symport 2 H  periplasm | 2 H+ [periplasm] + Oxaloacetate [periplasm] -> 2 H+ [cytosol] + Oxaloacetate [cytosol] | several | - | WP_083976909.1 | -
Phosphatidate transport via ABC system (n-C12:0, periplasm) | ATP [cytosol] + H2O [cytosol] + 1,2-didodecanoyl-sn-glycerol 3-phosphate [cytosol] -> ADP [cytosol] + H+ [cytosol] + Phosphate [cytosol] + 1,2-didodecanoyl-sn-glycerol 3-phosphate [periplasm] | several | - | WP_035849293.1 | -
Phosphatidate transport via ABC system (n-C14:0, periplasm) | ATP [cytosol] + H2O [cytosol] + 1,2-ditetradecanoyl-sn-glycerol 3-phosphate [cytosol] -> ADP [cytosol] + H+ [cytosol] + Phosphate [cytosol] + 1,2-ditetradecanoyl-sn-glycerol 3-phosphate [periplasm] | several | - | WP_035849293.1 | -
Phosphatidate transport via ABC system (n-C14:1, periplasm) | ATP [cytosol] + H2O [cytosol] + 1,2-ditetradec-7-enoyl-sn-glycerol 3-phosphate [cytosol] -> ADP [cytosol] + H+ [cytosol] + Phosphate [cytosol] + 1,2-ditetradec-7-enoyl-sn-glycerol 3-phosphate [periplasm] | several | - | WP_035849293.1 | -
Phosphatidate transport via ABC system (n-C16:0, periplasm) | ATP [cytosol] + H2O [cytosol] + 1,2-dihexadecanoyl-sn-glycerol 3-phosphate [cytosol] -> ADP [cytosol] + H+ [cytosol] + Phosphate [cytosol] + 1,2-dihexadecanoyl-sn-glycerol 3-phosphate [periplasm] | several | - | WP_035849293.1 | -
Phosphatidate transport via ABC system (n-C16:1, periplasm) | ATP [cytosol] + H2O [cytosol] + 1,2-dihexadec-9-enoyl-sn-glycerol 3-phosphate [cytosol] -> ADP [cytosol] + H+ [cytosol] + Phosphate [cytosol] + 1,2-dihexadec-9-enoyl-sn-glycerol 3-phosphate [periplasm] | several | - | WP_035849293.1 | -
Phosphatidate transport via ABC system (n-C18:0, periplasm) | ATP [cytosol] + H2O [cytosol] + 1,2-dioctadecanoyl-sn-glycerol 3-phosphate [cytosol] -> ADP [cytosol] + H+ [cytosol] + Phosphate [cytosol] + 1,2-dioctadecanoyl-sn-glycerol 3-phosphate [periplasm] | several | - | WP_035849293.1 | -
Phosphatidate transport via ABC system (n-C18:1, periplasm) | ATP [cytosol] + H2O [cytosol] + 1,2-dioctadec-11-enoyl-sn-glycerol 3-phosphate [cytosol] -> ADP [cytosol] + H+ [cytosol] + Phosphate [cytosol] + 1,2-dioctadec-11-enoyl-sn-glycerol 3-phosphate [periplasm] | several | - | WP_035849293.1 | -
Phenylacetic acid transport via sodium symport MSF | Sodium [periplasm] + Phenylacetic acid [periplasm] <-> Sodium [cytosol] + Phenylacetic acid [cytosol] | several | - | - | -
Phosphatidylethanolamine transport via ABC system (n-C12:0, periplasm) | ATP [cytosol] + H2O [cytosol] + Phosphatidylethanolamine (didodecanoyl, n-C12:0) [cytosol] -> ADP [cytosol] + H+ [cytosol] + Phosphate [cytosol] + Phosphatidylethanolamine (didodecanoyl, n-C12:0) [periplasm] | several | - | WP_035849293.1 or WP_035849296.1 | -
Phosphatidylethanolamine transport via ABC system (n-C14:0, periplasm) | ATP [cytosol] + H2O [cytosol] + Phosphatidylethanolamine (ditetradecanoyl, n-C14:0) [cytosol] -> ADP [cytosol] + H+ [cytosol] + Phosphate [cytosol] + Phosphatidylethanolamine (ditetradecanoyl, n-C14:0) [periplasm] | several | - | WP_035849293.1 | -
Phosphatidylethanolamine transport via ABC system (n-C14:1, periplasm) | ATP [cytosol] + H2O [cytosol] + Phosphatidylethanolamine (ditetradec-7-enoyl, n-C14:1) [cytosol] -> ADP [cytosol] + H+ [cytosol] + Phosphate [cytosol] + Phosphatidylethanolamine (ditetradec-7-enoyl, n-C14:1) [periplasm] | several | - | WP_035849293.1 | -
Phosphatidylethanolamine transport via ABC system (n-C16:0, periplasm) | ATP [cytosol] + H2O [cytosol] + Phosphatidylethanolamine (dihexadecanoyl, n-C16:0) [cytosol] -> ADP [cytosol] + H+ [cytosol] + Phosphate [cytosol] + Phosphatidylethanolamine (dihexadecanoyl, n-C16:0) [periplasm] | several | - | WP_035849293.1 or WP_035849296.1 | -
Phosphatidylethanolamine transport via ABC system (n-C16:1, periplasm) | ATP [cytosol] + H2O [cytosol] + Phosphatidylethanolamine (dihexadec-9enoyl, n-C16:1) [cytosol] -> ADP [cytosol] + H+ [cytosol] + Phosphate [cytosol] + Phosphatidylethanolamine (dihexadec-9enoyl, n-C16:1) [periplasm] | several | - | WP_035849293.1 or WP_035849296.1 | -
Phosphatidylethanolamine transport via ABC system (n-C18:0, periplasm) | ATP [cytosol] + H2O [cytosol] + Phosphatidylethanolamine (dioctadecanoyl, n-C18:0) [cytosol] -> ADP [cytosol] + H+ [cytosol] + Phosphate [cytosol] + Phosphatidylethanolamine (dioctadecanoyl, n-C18:0) [periplasm] | several | - | WP_035849293.1 or WP_035849296.1 | -
Phosphatidylethanolamine transport via ABC system (n-C18:1, periplasm) | ATP [cytosol] + H2O [cytosol] + Phosphatidylethanolamine (dioctadec-11-enoyl, n-C18:1) [cytosol] -> ADP [cytosol] + H+ [cytosol] + Phosphate [cytosol] + Phosphatidylethanolamine (dioctadec-11-enoyl, n-C18:1) [periplasm] | several | - | WP_035849293.1 or WP_035849296.1 | -
Phosphatidylglycerol transport via ABC system (n-C12:0, periplasm) | ATP [cytosol] + H2O [cytosol] + Phosphatidylglycerol (didodecanoyl, n-C12:0) [cytosol] -> ADP [cytosol] + H+ [cytosol] + Phosphate [cytosol] + Phosphatidylglycerol (didodecanoyl, n-C12:0) [periplasm] | several | - | WP_035849293.1 | -
Phosphatidylglycerol transport via ABC system (n-C14:0, periplasm) | ATP [cytosol] + H2O [cytosol] + Phosphatidylglycerol (ditetradecanoyl, n-C14:0) [cytosol] -> ADP [cytosol] + H+ [cytosol] + Phosphate [cytosol] + Phosphatidylglycerol (ditetradecanoyl, n-C14:0) [periplasm] | several | - | WP_035849293.1 | -
Phosphatidylglycerol transport via ABC system (n-C14:1, periplasm) | ATP [cytosol] + H2O [cytosol] + Phosphatidylglycerol (ditetradec-7-enoyl, n-C14:1) [cytosol] -> ADP [cytosol] + H+ [cytosol] + Phosphate [cytosol] + Phosphatidylglycerol (ditetradec-7-enoyl, n-C14:1) [periplasm] | several | - | WP_035849293.1 | -
Phosphatidylglycerol transport via ABC system (n-C16:0, periplasm) | ATP [cytosol] + H2O [cytosol] + Phosphatidylglycerol (dihexadecanoyl, n-C16:0) [cytosol] -> ADP [cytosol] + H+ [cytosol] + Phosphate [cytosol] + Phosphatidylglycerol (dihexadecanoyl, n-C16:0) [periplasm] | several | - | WP_035849293.1 | -
Phosphatidylglycerol transport via ABC system (n-C16:1, periplasm) | ATP [cytosol] + H2O [cytosol] + Phosphatidylglycerol (dihexadec-9-enoyl, n-C16:1) [cytosol] -> ADP [cytosol] + H+ [cytosol] + Phosphate [cytosol] + Phosphatidylglycerol (dihexadec-9-enoyl, n-C16:1) [periplasm] | several | - | WP_035849293.1 | -
Phosphatidylglycerol transport via ABC system (n-C18:0, periplasm) | ATP [cytosol] + H2O [cytosol] + Phosphatidylglycerol (dioctadecanoyl, n-C18:0) [cytosol] -> ADP [cytosol] + H+ [cytosol] + Phosphate [cytosol] + Phosphatidylglycerol (dioctadecanoyl, n-C18:0) [periplasm] | several | - | WP_035849293.1 | -
Phosphatidylglycerol transport via ABC system (n-C18:1, periplasm) | ATP [cytosol] + H2O [cytosol] + Phosphatidylglycerol (dioctadec-11-enoyl, n-C18:1) [cytosol] -> ADP [cytosol] + H+ [cytosol] + Phosphate [cytosol] + Phosphatidylglycerol (dioctadec-11-enoyl, n-C18:1) [periplasm] | several | - | WP_035849293.1 | -
Phosphatidylglycerophosphate transport via ABC system (n-C12:0, periplasm) | ATP [cytosol] + H2O [cytosol] + Phosphatidylglycerophosphate (didodecanoyl, n-C12:0) [cytosol] -> ADP [cytosol] + H+ [cytosol] + Phosphate [cytosol] + Phosphatidylglycerophosphate (didodecanoyl, n-C12:0) [periplasm] | several | - | WP_035849293.1 or WP_035849296.1 | -
Phosphatidylglycerophosphate transport via ABC system (n-C14:0, periplasm) | ATP [cytosol] + H2O [cytosol] + Phosphatidylglycerophosphate (ditetradecanoyl, n-C14:0) [cytosol] -> ADP [cytosol] + H+ [cytosol] + Phosphate [cytosol] + Phosphatidylglycerophosphate (ditetradecanoyl, n-C14:0) [periplasm] | several | - | WP_035849293.1 | -
Phosphatidylglycerophosphate transport via ABC system (n-C16:0, periplasm) | ATP [cytosol] + H2O [cytosol] + Phosphatidylglycerophosphate (dihexadecanoyl, n-C16:0) [cytosol] -> ADP [cytosol] + H+ [cytosol] + Phosphate [cytosol] + Phosphatidylglycerophosphate (dihexadecanoyl, n-C16:0) [periplasm] | several | - | WP_035849293.1 or WP_035849296.1 | -
Phosphatidylglycerophosphate transport via ABC system (n-C16:1, periplasm) | ATP [cytosol] + H2O [cytosol] + Phosphatidylglycerophosphate (dihexadec-9-enoyl, n-C16:1) [cytosol] -> ADP [cytosol] + H+ [cytosol] + Phosphate [cytosol] + Phosphatidylglycerophosphate (dihexadec-9-enoyl, n-C16:1) [periplasm] | several | - | WP_035849293.1 or WP_035849296.1 | -
Phosphatidylglycerophosphate transport via ABC system (n-C18:0, periplasm) | ATP [cytosol] + H2O [cytosol] + Phosphatidylglycerophosphate (dioctadecanoyl, n-C18:0) [cytosol] -> ADP [cytosol] + H+ [cytosol] + Phosphate [cytosol] + Phosphatidylglycerophosphate (dioctadecanoyl, n-C18:0) [periplasm] | several | - | WP_035849293.1 or WP_035849296.1 | -
Phosphatidylglycerophosphate transport via ABC system (n-C18:1, periplasm) | ATP [cytosol] + H2O [cytosol] + Phosphatidylglycerophosphate (dioctadec-11-enoyl, n-C18:1) [cytosol] -> ADP [cytosol] + H+ [cytosol] + Phosphate [cytosol] + Phosphatidylglycerophosphate (dioctadec-11-enoyl, n-C18:1) [periplasm] | several | - | WP_035849293.1 or WP_035849296.1 | -
Protoheme transport via ABC system (periplasm) | ATP [cytosol] + H2O [cytosol] + Protoheme [cytosol] -> ADP [cytosol] + H+ [cytosol] + Phosphate [cytosol] + Protoheme [periplasm] | several | 3.6.3.41 | - | -
Inorganic diphosphatase (one proton translocation) (periplasm) | H2O [cytosol] + Diphosphate [cytosol] -> 2 Phosphate [cytosol] + H+ [periplasm] | several | 3.6.1.1 | WP_083976946.1 | -
H+/Propionate symporter (periplasm) | H+ [periplasm] + Propionate (n-C3:0) [periplasm] -> H+ [cytosol] + Propionate (n-C3:0) [cytosol] | several | - | WP_035839352.1 | -
Na+/Propionate symporter (periplasm) | Sodium [periplasm] + Propionate (n-C3:0) [periplasm] -> Sodium [cytosol] + Propionate (n-C3:0) [cytosol] | several | - | WP_035839352.1 | -
L-Prolinylglycine (Pro-Gly) transport via ABC system (periplasm) | ATP [cytosol] + H2O [cytosol] + L-Prolinylglycine [periplasm] -> ADP [cytosol] + H+ [cytosol] + Phosphate [cytosol] + L-Prolinylglycine [cytosol] | several | - | WP_035844303.1 and WP_035845927.1 and WP_035846990.1 and WP_035851330.1 and WP_051970027.1 | -
L-proline reversible transport via proton symport (periplasm) | H+ [periplasm] + L-Proline [periplasm] <-> H+ [cytosol] + L-Proline [cytosol] | several | - | WP_063774697.1 | -
Putrescine transport via ABC system (periplasm) | ATP [cytosol] + H2O [cytosol] + Putrescine [periplasm] -> ADP [cytosol] + H+ [cytosol] + Phosphate [cytosol] + Putrescine [cytosol] | several | 3.6.3.31 | WP_035839443.1 or (WP_035839442.1 and WP_035839443.1 and WP_035839446.1 and WP_083975870.1) | -
Putrescine transport in via proton symport | H+ [periplasm] + Putrescine [periplasm] -> H+ [cytosol] + Putrescine [cytosol] | several | - | WP_051969360.1 or WP_083977554.1 | -
Pyruvate transport via sodium symport | Sodium [periplasm] + Pyruvate [periplasm] -> Sodium [cytosol] + Pyruvate [cytosol] | several | - | WP_035839352.1 | -
D-ribose transport via ABC system (periplasm) | ATP [cytosol] + H2O [cytosol] + D-Ribose [periplasm] -> ADP [cytosol] + H+ [cytosol] + Phosphate [cytosol] + D-Ribose [cytosol] | several | 3.6.3.17 | WP_083977653.1 or (WP_035839413.1 and WP_035839416.1 and WP_035839419.1) or (WP_035839413.1 and WP_035839416.1 and WP_035839419.1 and WP_051969207.1) or (WP_035839413.1 and WP_035839419.1 and WP_035845051.1 and WP_051969207.1) | -
Salmochelin S4 transport via ABC system periplasm | ATP [cytosol] + H2O [cytosol] + Salmochelin-S4 [cytosol] -> ADP [cytosol] + H+ [cytosol] + Phosphate [cytosol] + Salmochelin-S4 [periplasm] | several | - | WP_083977079.1 | -
Salicin transport via PEPPyr  periplasm | Phosphoenolpyruvate [cytosol] + Salicin [periplasm] -> Pyruvate [cytosol] + Salicin 6-phosphate [cytosol] | several | - | - | -
Shikimate transport in via proton symport (periplasm) | H+ [periplasm] + Shikimate [periplasm] -> H+ [cytosol] + Shikimate [cytosol] | several | - | WP_035841394.1 | -
Spermidine transport via ABC system (periplasm) | ATP [cytosol] + H2O [cytosol] + Spermidine [periplasm] -> ADP [cytosol] + H+ [cytosol] + Phosphate [cytosol] + Spermidine [cytosol] | several | 3.6.3.31 | WP_035839442.1 and WP_035839443.1 and WP_035839446.1 and WP_083975870.1 | -
D Tartrate facilitated transport periplasm | D-tartrate [periplasm] <-> D-tartrate [cytosol] | several | - | - | -
Taurine transport via ABC system (periplasm) | ATP [cytosol] + H2O [cytosol] + Taurine [periplasm] -> ADP [cytosol] + H+ [cytosol] + Phosphate [cytosol] + Taurine [cytosol] | several | 3.6.3.36 | WP_035842214.1 and WP_035846173.1 and WP_035849087.1 | -
L-valine transport via ABC system (periplasm) | ATP [cytosol] + H2O [cytosol] + L-Valine [periplasm] -> ADP [cytosol] + H+ [cytosol] + Phosphate [cytosol] + L-Valine [cytosol] | several | - | (WP_035840342.1 and WP_035840344.1 and WP_035850367.1 and WP_051970578.1 and WP_083977230.1) or (WP_035840344.1 and WP_035850367.1 and WP_051970575.1 and WP_051970578.1 and WP_083977230.1) | -
L-valine reversible transport via proton symport (periplasm) | H+ [periplasm] + L-Valine [periplasm] <-> H+ [cytosol] + L-Valine [cytosol] | several | - | - | -
Vanillinproton symport transport | H+ [periplasm] + Vanillin [periplasm] <-> H+ [cytosol] + Vanillin [cytosol] | several | - | - | -
4-aminobutyrate transport in via proton symport (periplasm) | 4-Aminobutanoate [periplasm] + H+ [periplasm] -> 4-Aminobutanoate [cytosol] + H+ [cytosol] | several | - | WP_083977085.1 | -
4-aminobutyrate/glutamate antiport (periplasm) | 4-Aminobutanoate [cytosol] + L-Glutamate [periplasm] <-> L-Glutamate [cytosol] + 4-Aminobutanoate [periplasm] | several | - | - | -
L-arabinose transport via ABC system (periplasm) | ATP [cytosol] + H2O [cytosol] + L-Arabinose [periplasm] -> ADP [cytosol] + L-Arabinose [cytosol] + H+ [cytosol] + Phosphate [cytosol] | several | 3.6.3.17 | WP_035839803.1 and WP_035848912.1 and WP_083977067.1 | -
L-arabinose transport via proton antiport (periplasm) | L-Arabinose [cytosol] + H+ [periplasm] -> H+ [cytosol] + L-Arabinose [periplasm] | several | - | WP_035849393.1 | -
Arsenate reversible transport via symport (periplasm) | H+ [periplasm] + Arsenate [periplasm] <-> Arsenate [cytosol] + H+ [cytosol] | several | - | WP_035846344.1 | -
Arsenate transporter via sodium antiport (periplasm) | Arsenate [cytosol] + Sodium [periplasm] -> Sodium [cytosol] + Arsenate [periplasm] | several | - | WP_083977188.1 | -
L-cysteine uptake via ABC system (periplasm) | ATP [cytosol] + H2O [cytosol] + L-Cysteine [periplasm] -> ADP [cytosol] + L-Cysteine [cytosol] + H+ [cytosol] + Phosphate [cytosol] | several | 3.6.3.21 | WP_035845752.1 and WP_035845755.1 and WP_051969224.1 | -
L-cysteine export via facilitated transport | L-Cysteine [cytosol] -> L-Cysteine [periplasm] | several | - | WP_051969422.1 | -
D-arabinose transport via ABC system (periplasm) | ATP [cytosol] + H2O [cytosol] + D Arabinose [periplasm] -> ADP [cytosol] + H+ [cytosol] + Phosphate [cytosol] + D Arabinose [cytosol] | several | - | WP_035839803.1 and WP_035848912.1 and WP_083977067.1 | -
D-arabinose transport via proton antiport (periplasm) | H+ [periplasm] + D Arabinose [cytosol] -> H+ [cytosol] + D Arabinose [periplasm] | several | - | WP_035849393.1 or WP_035849873.1 | -
L-lysine transport via ABC system (periplasm) | ATP [cytosol] + H2O [cytosol] + L-Lysine [periplasm] -> ADP [cytosol] + H+ [cytosol] + L-Lysine [cytosol] + Phosphate [cytosol] | several | 3.6.3.21 | WP_035852735.1 and WP_051969224.1 | -
L-lysine transport out via proton antiport (cytoplasm to periplasm) | L-Lysine [cytosol] + H+ [periplasm] -> H+ [cytosol] + L-Lysine [periplasm] | several | - | WP_035850761.1 | -
Melibiose transport in via symport (periplasm) | H+ [periplasm] + Melibiose [periplasm] -> H+ [cytosol] + Melibiose [cytosol] | several | - | - | -
Melibiose transport in via antiport (periplasm) | Melibiose [cytosol] + H+ [periplasm] -> H+ [cytosol] + Melibiose [periplasm] | several | - | WP_035849393.1 | -
L-threonine transport via ABC system (periplasm) | ATP [cytosol] + H2O [cytosol] + L-Threonine [periplasm] -> ADP [cytosol] + H+ [cytosol] + Phosphate [cytosol] + L-Threonine [cytosol] | several | - | (WP_035840342.1 and WP_035840344.1 and WP_035850367.1 and WP_051970578.1 and WP_083977230.1) or (WP_035840344.1 and WP_035850367.1 and WP_051970575.1 and WP_051970578.1 and WP_083977230.1) | -
L-threonine efflux transport via proton antiport (periplasm) | L-Threonine [cytosol] + H+ [periplasm] -> H+ [cytosol] + L-Threonine [periplasm] | several | - | WP_083976346.1 or WP_083976909.1 | -

Subsystem: Transport, Inner Membrane